A KEGG organism pathway
Organism: Allobosea vestrisii (Prokaryotes > Bacteria > Alphaproteobacteria > Allobosea)
Projected from a reference pathway through KEGG orthologs, so not all of it need apply to this organism.

Reaction sequence 1:
1. L-Glutamate => L-Glutamyl 5-phosphate. ATP + L-Glutamate <=> ADP + L-Glutamyl 5-phosphate (R00239, EC 2.7.2.11). Catalysed by glutamate 5-kinase: proB (QO058_13405).
2. L-Glutamyl 5-phosphate => L-Glutamate 5-semialdehyde. L-Glutamate 5-semialdehyde + Orthophosphate + NADP+ <=> L-Glutamyl 5-phosphate + NADPH + H+ (R03313, EC 1.2.1.41). Catalysed by glutamate-5-semialdehyde dehydrogenase: QO058_13410.
3. L-Glutamate 5-semialdehyde <=> (S)-1-Pyrroline-5-carboxylate. L-Glutamate 5-semialdehyde <=> (S)-1-Pyrroline-5-carboxylate + H2O (R03314). Non-enzymatic.
4. (S)-1-Pyrroline-5-carboxylate <=> L-Proline. L-Proline + NADP+ <=> (S)-1-Pyrroline-5-carboxylate + NADPH + H+ (R01251, EC 1.5.1.2). Catalysed by pyrroline-5-carboxylate reductase: proC (QO058_06790).

Reaction sequence 2 (genes listed for only part of it):
1. Putrescine => N-Acetylputrescine. Reaction R01156. No gene is listed for this step.
2. N-Acetylputrescine => N4-Acetylaminobutanal. N-Acetylputrescine + H2O + Oxygen <=> N4-Acetylaminobutanal + Ammonia + Hydrogen peroxide (R04025, EC 1.4.3.4). Catalysed by monoamine oxidase: QO058_04390.
3. N4-Acetylaminobutanal => 4-Acetamidobutanoate. N4-Acetylaminobutanal + NAD+ + H2O <=> 4-Acetamidobutanoate + NADH + H+ (R05050, EC 1.2.1.3). Catalysed by aldehyde dehydrogenase (NAD+): QO058_11695, QO058_24170, QO058_26035.
4. 4-Acetamidobutanoate => 4-Aminobutanoate. Reaction R01987. No gene is listed for this step.

Reaction sequence 3:
1. L-Proline => (S)-1-Pyrroline-5-carboxylate. L-Proline + Quinone <=> (S)-1-Pyrroline-5-carboxylate + Hydroquinone (R01253, EC 1.5.5.2). Catalysed by RHH-type transcriptional regulator, proline utilization regulon repressor / proline dehydrogenase / delta 1-pyrroline-5-carboxylate dehydrogenase: putA (QO058_08090).
2. (S)-1-Pyrroline-5-carboxylate <=> L-Glutamate 5-semialdehyde. L-Glutamate 5-semialdehyde <=> (S)-1-Pyrroline-5-carboxylate + H2O (R03314). Non-enzymatic.
3. L-Glutamate 5-semialdehyde => L-Glutamate. L-Glutamate 5-semialdehyde + NADP+ + H2O <=> L-Glutamate + NADPH + H+ (R13148, EC 1.2.1.88). Catalysed by RHH-type transcriptional regulator, proline utilization regulon repressor / proline dehydrogenase / delta 1-pyrroline-5-carboxylate dehydrogenase: putA.

Reaction sequence 4:
1. L-Ornithine <=> L-Glutamate 5-semialdehyde. L-Ornithine + 2-Oxoglutarate <=> L-Glutamate 5-semialdehyde + L-Glutamate (R00667, EC 2.6.1.13). Catalysed by ornithine--oxo-acid transaminase: rocD (QO058_25810).
2. L-Glutamate 5-semialdehyde <=> (S)-1-Pyrroline-5-carboxylate. L-Glutamate 5-semialdehyde <=> (S)-1-Pyrroline-5-carboxylate + H2O (R03314). Non-enzymatic.
3. (S)-1-Pyrroline-5-carboxylate <=> L-Proline. L-Proline + NAD+ <=> (S)-1-Pyrroline-5-carboxylate + NADH + H+ (R01248, EC 1.5.1.2). Catalysed by pyrroline-5-carboxylate reductase: proC. Alternatively: Reaction R01251 (proC), as in step 4 of reaction sequence 1.
4. L-Proline => (S)-1-Pyrroline-5-carboxylate. Reaction R01253 (putA), as in step 1 of reaction sequence 3.

Further reactions:
- Agmatine => Putrescine. Agmatine + H2O <=> Putrescine + Urea (R01157, EC 3.5.3.11). Catalysed by agmatinase: QO058_02875, speB (QO058_27845).
- gamma-L-Glutamylputrescine => gamma-Glutamyl-gamma-aminobutyraldehyde. gamma-L-Glutamylputrescine + H2O + Oxygen <=> gamma-Glutamyl-gamma-aminobutyraldehyde + Ammonia + Hydrogen peroxide (R07415, EC 1.4.3.-). Catalysed by gamma-glutamylputrescine oxidase: QO058_11715.
- L-Ornithine => Putrescine. L-Ornithine <=> Putrescine + CO2 (R00670, EC 4.1.1.17). Catalysed by ornithine decarboxylase: QO058_09120.
- 4-Guanidinobutanamide => 4-Guanidinobutanoate. 4-Guanidinobutanamide + H2O <=> 4-Guanidinobutanoate + Ammonia (R03180, EC 3.5.1.4). Catalysed by amidase: QO058_13800, QO058_15255, QO058_21830.
- Octopine => L-Arginine. Octopine + H2O + Acceptor <=> L-Arginine + Pyruvate + Reduced acceptor (R12707). Catalysed by octopine oxidase subunit A: QO058_11480, QO058_30745; octopine oxidase subunit B: QO058_11470.
- 4-Aminobutyraldehyde => 4-Aminobutanoate. 4-Aminobutyraldehyde + NADP+ + H2O <=> 4-Aminobutanoate + NADPH + H+ (R01986, EC 1.2.1.3). Catalysed by aldehyde dehydrogenase (NAD+): QO058_11695, QO058_24170, QO058_26035.
- 4-Aminobutyraldehyde => 4-Aminobutanoate. 4-Aminobutyraldehyde + NAD+ + H2O <=> 4-Aminobutanoate + NADH + H+ (R02549, EC 1.2.1.3). Catalysed by aldehyde dehydrogenase (NAD+): QO058_11695, QO058_24170, QO058_26035.
- Putrescine => N-Acetylputrescine. Acetyl-CoA + Putrescine <=> CoA + N-Acetylputrescine (R01154, EC 2.3.1.57). Catalysed by diamine N-acetyltransferase: QO058_02760.
- Creatinine <=> Creatine. Creatinine + H2O <=> Creatine (R01884, EC 3.5.2.10). Catalysed by creatinine amidohydrolase: QO058_02475, QO058_17755, QO058_17860, QO058_24860.
- Creatinine => N-Methylhydantoin. Creatinine + H2O <=> N-Methylhydantoin + Ammonia (R02922, EC 3.5.4.21). Catalysed by cytosine/creatinine deaminase: QO058_09020.
- N-Methylhydantoin <=> N-Carbamoylsarcosine. ATP + N-Methylhydantoin + 2 H2O <=> ADP + Orthophosphate + N-Carbamoylsarcosine (R03187, EC 3.5.2.14). Catalysed by N-methylhydantoinase A: QO058_02510, QO058_11645, QO058_19275; N-methylhydantoinase B: QO058_02505, QO058_11650, QO058_19280, QO058_21035, QO058_28850.
- L-Glutamate 5-semialdehyde => L-Glutamate. L-Glutamate 5-semialdehyde + NAD+ + H2O <=> L-Glutamate + NADH + H+ (R00245, EC 1.2.1.88). Catalysed by RHH-type transcriptional regulator, proline utilization regulon repressor / proline dehydrogenase / delta 1-pyrroline-5-carboxylate dehydrogenase: putA.
- (S)-1-Pyrroline-5-carboxylate => L-Glutamate. (S)-1-Pyrroline-5-carboxylate + NAD+ + 2 H2O <=> L-Glutamate + NADH + H+ (R00707, EC 1.2.1.88). Catalysed by RHH-type transcriptional regulator, proline utilization regulon repressor / proline dehydrogenase / delta 1-pyrroline-5-carboxylate dehydrogenase: putA.
- L-1-Pyrroline-3-hydroxy-5-carboxylate => Hydroxyproline. Hydroxyproline + NAD+ <=> L-1-Pyrroline-3-hydroxy-5-carboxylate + NADH + H+ (R03291, EC 1.5.1.2). Catalysed by pyrroline-5-carboxylate reductase: proC.
- L-1-Pyrroline-3-hydroxy-5-carboxylate => Hydroxyproline. Hydroxyproline + NADP+ <=> L-1-Pyrroline-3-hydroxy-5-carboxylate + NADPH + H+ (R03293, EC 1.5.1.2). Catalysed by pyrroline-5-carboxylate reductase: proC.
- L-4-Hydroxyglutamate semialdehyde => L-erythro-4-Hydroxyglutamate. L-erythro-4-Hydroxyglutamate + NADH + H+ <=> L-4-Hydroxyglutamate semialdehyde + NAD+ + H2O (R05051, EC 1.2.1.88). Catalysed by RHH-type transcriptional regulator, proline utilization regulon repressor / proline dehydrogenase / delta 1-pyrroline-5-carboxylate dehydrogenase: putA.
- L-erythro-4-Hydroxyglutamate => (4R)-4-Hydroxy-2-oxoglutarate. L-erythro-4-Hydroxyglutamate + 2-Oxoglutarate <=> (4R)-4-Hydroxy-2-oxoglutarate + L-Glutamate (R05052, EC 2.6.1.1). Catalysed by aspartate aminotransferase: QO058_20790, QO058_23980.
- L-erythro-4-Hydroxyglutamate => (4R)-4-Hydroxy-2-oxoglutarate. D-Aspartate + (4R)-4-Hydroxy-2-oxoglutarate <=> Oxaloacetate + L-erythro-4-Hydroxyglutamate (R05053, EC 2.6.1.21). Catalysed by D-alanine transaminase: QO058_25065.
- L-1-Pyrroline-3-hydroxy-5-carboxylate => L-erythro-4-Hydroxyglutamate. L-1-Pyrroline-3-hydroxy-5-carboxylate + NAD+ + 2 H2O <=> L-erythro-4-Hydroxyglutamate + NADH + H+ (R04444, EC 1.2.1.88). Catalysed by RHH-type transcriptional regulator, proline utilization regulon repressor / proline dehydrogenase / delta 1-pyrroline-5-carboxylate dehydrogenase: putA.
- L-1-Pyrroline-3-hydroxy-5-carboxylate => L-erythro-4-Hydroxyglutamate. L-1-Pyrroline-3-hydroxy-5-carboxylate + NADP+ + 2 H2O <=> L-erythro-4-Hydroxyglutamate + NADPH + H+ (R04445, EC 1.2.1.88). Catalysed by RHH-type transcriptional regulator, proline utilization regulon repressor / proline dehydrogenase / delta 1-pyrroline-5-carboxylate dehydrogenase: putA.
- L-Proline <=> D-Proline (R01255, EC 5.1.1.4). Catalysed by proline racemase: QO058_19110.
- cis-3-Hydroxy-L-proline => 1-Pyrroline-2-carboxylate. cis-3-Hydroxy-L-proline <=> 1-Pyrroline-2-carboxylate + H2O (R11625, EC 4.2.1.171). Catalysed by cis-L-3-hydroxyproline dehydratase: QO058_19440.

Compounds on the reference map, across all species:
Peptide; S-Adenosyl-L-methionine; Pyruvate; L-Glutamate; Glyoxylate; L-Arginine; L-Ornithine; Urea; Putrescine; L-Proline; Agmatine; Sarcosine; p-Coumaroyl-CoA; Creatine; Spermidine; 4-Aminobutanoate; Feruloyl-CoA; 5-Aminopentanoate; N-Carbamoylputrescine; L-Aspartate 4-semialdehyde; Nitric oxide; 4-Aminobutyraldehyde; Guanidinoacetate; Spermine; D-Proline; Creatinine; Homocarnosine; 1,3-Diaminopropane; 4-Guanidinobutanoate; N-Carbamoylsarcosine; 5-Amino-2-oxopentanoic acid; S-Adenosylmethioninamine; Hydroxyproline; L-Glutamate 5-semialdehyde; N-Acetyl-L-glutamate 5-semialdehyde; Nopaline; Phosphocreatine; N-Methylhydantoin; 4-Guanidinobutanal; N-Acetylputrescine; 4-Acetamidobutanoate; 4-Guanidinobutanamide; Phosphoguanidinoacetate; L-Glutamyl 5-phosphate; N2-Succinyl-L-arginine; Norspermidine; N2-Succinyl-L-ornithine; 1-Pyrroline-2-carboxylate; 5-Guanidino-2-oxopentanoate; (S)-1-Pyrroline-5-carboxylate; Octopine; L-1-Pyrroline-3-hydroxy-5-carboxylate; trans-3-Hydroxy-L-proline; N-Succinyl-L-glutamate; N-Succinyl-L-glutamate 5-semialdehyde; N(omega)-Hydroxyarginine; N4-Acetylaminobutanal; L-4-Hydroxyglutamate semialdehyde; L-Arginine phosphate; (4R)-4-Hydroxy-2-oxoglutarate; L-erythro-4-Hydroxyglutamate; Feruloylputrescine; gamma-L-Glutamylputrescine; gamma-Glutamyl-gamma-aminobutyraldehyde; 4-(L-gamma-Glutamylamino)butanoate; Carboxyspermidine; Carboxynorspermidine; p-Coumaroylputrescine; cis-3-Hydroxy-L-proline; N1-(3-Aminopropyl)agmatine; N1-[(S)-3-amino-3-carboxypropyl]agmatine

Name of this pathway: Arginine and proline metabolism - Allobosea vestrisii
KEGG pathway bves00330
Class: Metabolism > Amino acid metabolism

Modules complete in this genome:
- GABA biosynthesis, eukaryotes, putrescine => GABA (M00135)
- Proline biosynthesis, glutamate => proline (M00015)
- Proline degradation, proline => glutamate (M00970)

Related pathways:
- Citrate cycle (TCA cycle); Arginine biosynthesis; Alanine, aspartate and glutamate metabolism; Glycine, serine and threonine metabolism; Cysteine and methionine metabolism; Lysine degradation; beta-Alanine metabolism; D-Amino acid metabolism; Glutathione metabolism; Glyoxylate and dicarboxylate metabolism; Butanoate metabolism; Pantothenate and CoA biosynthesis
